Organism: Crypturellus soui. Proteins placed by automatic annotation (unreviewed entries).

Sub-pathway: (R)-mevalonate from acetyl-CoA
Step 2 of 3: hydroxymethylglutaryl-CoA synthase (EC 2.3.3.10). Genes: Hmgcs2 (CRYSOU_R02150, A0A7K4JYV9), Hmgcs1 (CRYSOU_R14179, A0A7K4KQX1)
  acetoacetyl-CoA + acetyl-CoA + H2O = (3S)-3-hydroxy-3-methylglutaryl-CoA + CoA + H(+) [RHEA:10188]
Step 3 of 3: hydroxymethylglutaryl-CoA reductase (NADPH) (EC 1.1.1.34). Genes: Hmgcr_0 (CRYSOU_R07373, A0A7K4K013)
  (R)-mevalonate + 2 NADP(+) + CoA = (3S)-3-hydroxy-3-methylglutaryl-CoA + 2 NADPH + 2 H(+) [RHEA:15989]

Pathway: (R)-mevalonate biosynthesis (metabolic intermediate biosynthesis) in Crypturellus soui.
